Transport, periplasmatic in Bacteroides vulgatus PC510 (part 3 of 3)
Subsystem of AGORA2 Bacteroides vulgatus PC510, a genome-scale metabolic model of Bacteroides vulgatus PC510, version 2.01. It holds 587 reactions.

reaction | equation | compartment | EC | gene rule | PMID
MQN7tex: Menaquinone 7 diffusion extracellular to periplasm | Menaquinone 7 [extracellular space] <-> Menaquinone 7 [periplasm] | several | - | - | -
MRPHN_3GLCtex: Morphine 3-Glucuronide diffusion extracellular to periplasm | Morphine 3-Glucuronide [extracellular space] <-> Morphine 3-Glucuronide [periplasm] | several | - | - | -
MRPHN_6GLCtex: Morphine 6-Glucuronide diffusion extracellular to periplasm | Morphine 6-Glucuronide [extracellular space] <-> Morphine 6-Glucuronide [periplasm] | several | - | - | -
MRPHNtex: Morphine diffusion extracellular to periplasm | Morphine [extracellular space] <-> Morphine [periplasm] | several | - | - | -
MTZ_GLCtex: Metronidazole Beta-D-Glucuronide diffusion extracellular to periplasm | Metronidazole Beta-D-Glucuronide [extracellular space] <-> Metronidazole Beta-D-Glucuronide [periplasm] | several | - | - | -
MTZtex: Metronidazole diffusion extracellular to periplasm | Metronidazole [extracellular space] <-> Metronidazole [periplasm] | several | - | - | -
NA1tex: Sodium diffusion extracellular to periplasm | Sodium [extracellular space] <-> Sodium [periplasm] | several | - | - | -
NAt3_1pp: Sodium Proton Antiporter (H:Na Is 1:1), periplasmatic | H+ [periplasm] + Sodium [cytosol] <-> H+ [cytosol] + Sodium [periplasm] | several | - | - | -
NCHLPHNCLtex: Nitrosochloramphenicol diffusion extracellular to periplasm | Nitrosochloramphenicol [extracellular space] <-> Nitrosochloramphenicol [periplasm] | several | - | - | -
tNCAPpp: Nitrosochloramphenicol transport, reversible, hypothetical reaction, periplasmatic | Nitrosochloramphenicol [periplasm] <-> Nitrosochloramphenicol [cytosol] | several | - | - | -
NH4tbpp: Transport of Ammonium ion, periplasmatic | Ammonium [periplasm] <-> Ammonium [cytosol] | several | - | - | -
NH4tex: Ammonium diffusion extracellular to periplasm | Ammonium [extracellular space] <-> Ammonium [periplasm] | several | - | - | -
NSLDP_M5_GLCtex: Nisoldipine (M5) Glucuronide diffusion extracellular to periplasm | Nisoldipine (M5) Glucuronide [extracellular space] <-> Nisoldipine (M5) Glucuronide [periplasm] | several | - | - | -
NSLDP_M5tex: Nisoldipine (M5) diffusion extracellular to periplasm | Nisoldipine (M5) [extracellular space] <-> Nisoldipine (M5) [periplasm] | several | - | - | -
NVERP_GLCtex: Norverapamil Glucuronide diffusion extracellular to periplasm | Norverapamil Glucuronide [extracellular space] <-> Norverapamil Glucuronide [periplasm] | several | - | - | -
NVERPtex: Norverapamil diffusion extracellular to periplasm | Norverapamil [extracellular space] <-> Norverapamil [periplasm] | several | - | - | -
NZPtex: Nitrazepam, Benzalin, Neozepam diffusion extracellular to periplasm | Nitrazepam, Benzalin, Neozepam [extracellular space] <-> Nitrazepam, Benzalin, Neozepam [periplasm] | several | - | - | -
tNZPpp: Nitrazepam transport, reversible, hypothetical reaction, periplasmatic | Nitrazepam, Benzalin, Neozepam [periplasm] <-> Nitrazepam, Benzalin, Neozepam [cytosol] | several | - | - | -
N_OH_PHTN_GLCtex: N-Hydroxylated Phenacetin Glucuronide diffusion extracellular to periplasm | N-Hydroxylated Phenacetin Glucuronide [extracellular space] <-> N-Hydroxylated Phenacetin Glucuronide [periplasm] | several | - | - | -
N_OH_PHTNtex: N-Hydroxylated Phenacetin diffusion extracellular to periplasm | N-Hydroxylated Phenacetin [extracellular space] <-> N-Hydroxylated Phenacetin [periplasm] | several | - | - | -
O2t5ipp: O2 transport in via diffusion, periplasmatic | O2 [periplasm] -> O2 [cytosol] | several | - | - | -
O2tex: O2 diffusion extracellular to periplasm | O2 [extracellular space] <-> O2 [periplasm] | several | - | - | -
ODSM_EGLTMN_GLCtex: O-Desmethylepigalantamine Glucuronide diffusion extracellular to periplasm | O-Desmethylepigalantamine Glucuronide [extracellular space] <-> O-Desmethylepigalantamine Glucuronide [periplasm] | several | - | - | -
ODSM_EGLTMNtex: O-Desmethylepigalantamine diffusion extracellular to periplasm | O-Desmethylepigalantamine [extracellular space] <-> O-Desmethylepigalantamine [periplasm] | several | - | - | -
ODSM_GLTMN_GLCtex: O-Desmethylgalantamine Glucuronide diffusion extracellular to periplasm | O-Desmethylgalantamine Glucuronide [extracellular space] <-> O-Desmethylgalantamine Glucuronide [periplasm] | several | - | - | -
ODSM_GLTMNtex: O-Desmethylgalantamine diffusion extracellular to periplasm | O-Desmethylgalantamine [extracellular space] <-> O-Desmethylgalantamine [periplasm] | several | - | - | -
OH_ETR_GLCtex: Etravarine Monohydroxylated Glucuronide (M7) diffusion extracellular to periplasm | Etravarine Monohydroxylated Glucuronide (M7) [extracellular space] <-> Etravarine Monohydroxylated Glucuronide (M7) [periplasm] | several | - | - | -
OH_ETRtex: Etravarine Monohydroxylated (M1, M2, M3) diffusion extracellular to periplasm | Etravarine Monohydroxylated (M1, M2, M3) [extracellular space] <-> Etravarine Monohydroxylated (M1, M2, M3) [periplasm] | several | - | - | -
OH_PBL_GLCtex: Phenobarbital O-Glucuronide diffusion extracellular to periplasm | Phenobarbital O-Glucuronide [extracellular space] <-> Phenobarbital O-Glucuronide [periplasm] | several | - | - | -
OH_PBLtex: P-Hydroxyphenobarbital diffusion extracellular to periplasm | P-Hydroxyphenobarbital [extracellular space] <-> P-Hydroxyphenobarbital [periplasm] | several | - | - | -
PBtex: Lead diffusion extracellular to periplasm | Lead [extracellular space] <-> Lead [periplasm] | several | - | - | -
PBtpp: Lead (Pb+2) ABC transporter, periplasmatic | ATP [cytosol] + H2O [cytosol] + Lead [cytosol] -> ADP [cytosol] + H+ [cytosol] + Lead [periplasm] + phosphate [cytosol] | several | - | - | -
PCRESOLtex: p-Cresol diffusion extracellular to periplasm | p-Cresol [extracellular space] <-> p-Cresol [periplasm] | several | - | - | -
PCRESOLt2rpp: p-cresol transport via proton symport, periplasmatic | H+ [periplasm] + p-Cresol [periplasm] <-> H+ [cytosol] + p-Cresol [cytosol] | several | - | - | -
PHEMEtex: Protoheme diffusion extracellular to periplasm | Protoheme [extracellular space] <-> Protoheme [periplasm] | several | - | - | -
HEMEtipp: Heme transport via ABC system, periplasmatic | ATP [cytosol] + H2O [cytosol] + Protoheme [periplasm] -> ADP [cytosol] + H+ [cytosol] + Protoheme [cytosol] + phosphate [cytosol] | several | - | - | -
PHPPA_GLCtex: 3-(3-Hydroxyphenyl)Propionate Glucuronide diffusion extracellular to periplasm | 3-(3-Hydroxyphenyl)Propionate Glucuronide [extracellular space] <-> 3-(3-Hydroxyphenyl)Propionate Glucuronide [periplasm] | several | - | - | -
PHPPAtex: p-hydroxyphenylpropionic acid diffusion extracellular to periplasm | p-hydroxyphenylpropionic acid [extracellular space] <-> p-hydroxyphenylpropionic acid [periplasm] | several | - | - | -
PHTN_GLCtex: Phenacetin Glucuronide diffusion extracellular to periplasm | Phenacetin Glucuronide [extracellular space] <-> Phenacetin Glucuronide [periplasm] | several | - | - | -
PIMEtex: Pimelate diffusion extracellular to periplasm | Pimelate [extracellular space] <-> Pimelate [periplasm] | several | - | - | -
PIMEtrpp: pimelate transport via diffusion, reversible, periplasmatic | Pimelate [periplasm] <-> Pimelate [cytosol] | several | - | - | -
PIabcpp: phosphate transport via ABC system, periplasmatic | ATP [cytosol] + H2O [cytosol] + phosphate [periplasm] -> ADP [cytosol] + H+ [cytosol] + 2 phosphate [cytosol] | several | - | - | -
PIt6bipp: PIt6b irreversible, periplasmatic | H+ [periplasm] + phosphate [periplasm] -> H+ [cytosol] + phosphate [cytosol] | several | - | - | -
PIt7irpp: PIt7ir, periplasmatic | 3 Sodium [periplasm] + phosphate [periplasm] -> 3 Sodium [cytosol] + phosphate [cytosol] | several | - | - | -
PItex: hydrogenphosphate diffusion extracellular to periplasm | phosphate [extracellular space] <-> phosphate [periplasm] | several | - | - | -
PPAt2rpp: Propionate transport via proton symport reversible, periplasmatic | H+ [cytosol] + Propionate [cytosol] <-> H+ [periplasm] + Propionate [periplasm] | several | - | - | -
PPAtex: propionate diffusion extracellular to periplasm | Propionate [extracellular space] <-> Propionate [periplasm] | several | - | - | -
PPIt2epp: Diphosphate export via proton symport, periplasmatic | H+ [cytosol] + Diphosphate [cytosol] -> H+ [periplasm] + Diphosphate [periplasm] | several | - | - | -
PPItex: Diphosphate diffusion extracellular to periplasm | Diphosphate [extracellular space] <-> Diphosphate [periplasm] | several | - | - | -
PROB_GLCtex: Probenecid Acyl Beta-D-Glucuronide diffusion extracellular to periplasm | Probenecid Acyl Beta-D-Glucuronide [extracellular space] <-> Probenecid Acyl Beta-D-Glucuronide [periplasm] | several | - | - | -
PROBtex: Probenecid diffusion extracellular to periplasm | Probenecid [extracellular space] <-> Probenecid [periplasm] | several | - | - | -
PRONT_GLCtex: Prontosil Glucuronide diffusion extracellular to periplasm | Prontosil Glucuronide [extracellular space] <-> Prontosil Glucuronide [periplasm] | several | - | - | -
PRONTtex: Prontosil diffusion extracellular to periplasm | Prontosil [extracellular space] <-> Prontosil [periplasm] | several | - | - | -
PROPL_GLCtex: Propranolol Glucuronide diffusion extracellular to periplasm | Propranolol Glucuronide [extracellular space] <-> Propranolol Glucuronide [periplasm] | several | - | - | -
PROPLtex: Propranolol diffusion extracellular to periplasm | Propranolol [extracellular space] <-> Propranolol [periplasm] | several | - | - | -
PRO_Ltex: L-proline diffusion extracellular to periplasm | L-proline [extracellular space] <-> L-proline [periplasm] | several | - | - | -
PROabcpp: L-proline transport via ABC system, periplasmatic | ATP [cytosol] + H2O [cytosol] + L-proline [periplasm] -> ADP [cytosol] + H+ [cytosol] + phosphate [cytosol] + L-proline [cytosol] | several | - | - | -
PRX_MII_GLCtex: Paroxetine Mii Glucuronide diffusion extracellular to periplasm | Paroxetine Mii Glucuronide [extracellular space] <-> Paroxetine Mii Glucuronide [periplasm] | several | - | - | -
PRX_MIItex: Paroxetine Mii diffusion extracellular to periplasm | Paroxetine Mii [extracellular space] <-> Paroxetine Mii [periplasm] | several | - | - | -
PRX_MI_GLCtex: Paroxetine Mi Glucuronide diffusion extracellular to periplasm | Paroxetine Mi Glucuronide [extracellular space] <-> Paroxetine Mi Glucuronide [periplasm] | several | - | - | -
PRX_MItex: Paroxetine Mi diffusion extracellular to periplasm | Paroxetine Mi [extracellular space] <-> Paroxetine Mi [periplasm] | several | - | - | -
PTRCtex: Putrescine diffusion extracellular to periplasm | Putrescine [extracellular space] <-> Putrescine [periplasm] | several | - | - | -
PTRCabcpp: Putrescine-ABC transport, periplasmatic | ATP [cytosol] + H2O [cytosol] + Putrescine [periplasm] -> ADP [cytosol] + H+ [cytosol] + phosphate [cytosol] + Putrescine [cytosol] | several | 3.6.3.31 | - | -
PTVSTGLUCtex: pitavastatin-glucuronide diffusion extracellular to periplasm | pitavastatin-glucuronide [extracellular space] <-> pitavastatin-glucuronide [periplasm] | several | - | - | -
PTVSTtex: pitavastatin diffusion extracellular to periplasm | pitavastatin [extracellular space] <-> pitavastatin [periplasm] | several | - | - | -
PVSGLUCtex: pravastatin glucuronide diffusion extracellular to periplasm | pravastatin glucuronide [extracellular space] <-> pravastatin glucuronide [periplasm] | several | - | - | -
PVStex: pravastatin diffusion extracellular to periplasm | pravastatin [extracellular space] <-> pravastatin [periplasm] | several | - | - | -
PYRtex: pyruvate diffusion extracellular to periplasm | Pyruvate [extracellular space] <-> Pyruvate [periplasm] | several | - | - | -
R406_GLCtex: Lactam N-Glucuronide Of R406 diffusion extracellular to periplasm | Lactam N-Glucuronide Of R406 [extracellular space] <-> Lactam N-Glucuronide Of R406 [periplasm] | several | - | - | -
R406tex: R406 diffusion extracellular to periplasm | R406 [extracellular space] <-> R406 [periplasm] | several | - | - | -
R529_GLCtex: Glucuronide R529 diffusion extracellular to periplasm | Glucuronide R529 [extracellular space] <-> Glucuronide R529 [periplasm] | several | - | - | -
R529tex: R529 diffusion extracellular to periplasm | R529 [extracellular space] <-> R529 [periplasm] | several | - | - | -
R788tex: R788 (Fostamatinib) diffusion extracellular to periplasm | R788 (Fostamatinib) [extracellular space] <-> R788 (Fostamatinib) [periplasm] | several | - | - | -
RAFFINtex: Raffinose diffusion extracellular to periplasm | Raffinose [extracellular space] <-> Raffinose [periplasm] | several | - | - | -
RAFFabcpp: raffinose transport via ABC system (import), periplasmatic | ATP [cytosol] + H2O [cytosol] + Raffinose [periplasm] -> ADP [cytosol] + H+ [cytosol] + phosphate [cytosol] + Raffinose [cytosol] | several | - | - | -
REGFNB_GLCtex: regorafenib-N-?î?Ö-glucuronide diffusion extracellular to periplasm | regorafenib-N-ß-glucuronide [extracellular space] <-> regorafenib-N-ß-glucuronide [periplasm] | several | - | - | -
REGFNBtex: Regorafenib diffusion extracellular to periplasm | Regorafenib [extracellular space] <-> Regorafenib [periplasm] | several | - | - | -
REP_GLCtex: Repaglinide Acyl-Beta-D-Glucuronide diffusion extracellular to periplasm | Repaglinide Acyl-Beta-D-Glucuronide [extracellular space] <-> Repaglinide Acyl-Beta-D-Glucuronide [periplasm] | several | - | - | -
REPtex: Repaglinide diffusion extracellular to periplasm | Repaglinide [extracellular space] <-> Repaglinide [periplasm] | several | - | - | -
RMNtex: L-Rhamnose diffusion extracellular to periplasm | L-Rhamnose [extracellular space] <-> L-Rhamnose [periplasm] | several | - | - | -
RMNt2pp: L-rhamnose transport via proton symport, periplasmatic | H+ [periplasm] + L-Rhamnose [periplasm] <-> H+ [cytosol] + L-Rhamnose [cytosol] | several | - | - | -
RPN_104557_CB_GLCtex: SKF 104557 Carbamyl Glucuronide diffusion extracellular to periplasm | SKF 104557 Carbamyl Glucuronide [extracellular space] <-> SKF 104557 Carbamyl Glucuronide [periplasm] | several | - | - | -
RPN_104557tex: SKF 104557  (N-Despropyl Ropinirole) diffusion extracellular to periplasm | SKF 104557 (N-Despropyl Ropinirole) [extracellular space] <-> SKF 104557 (N-Despropyl Ropinirole) [periplasm] | several | - | - | -
RPN_96990_GLCtex: SKF 96990 Glucuronide diffusion extracellular to periplasm | SKF 96990 Glucuronide [extracellular space] <-> SKF 96990 Glucuronide [periplasm] | several | - | - | -
RPN_96990tex: SKF 96990 diffusion extracellular to periplasm | SKF 96990 [extracellular space] <-> SKF 96990 [periplasm] | several | - | - | -
RPN_OH_GLCtex: SKF 89124 Glucuronide diffusion extracellular to periplasm | SKF 89124 Glucuronide [extracellular space] <-> SKF 89124 Glucuronide [periplasm] | several | - | - | -
RPN_OHtex: Hydroxy Ropinirole diffusion extracellular to periplasm | Hydroxy Ropinirole [extracellular space] <-> Hydroxy Ropinirole [periplasm] | several | - | - | -
RSVGLUCtex: rosuvastatin-glucuronide diffusion extracellular to periplasm | rosuvastatin-glucuronide [extracellular space] <-> rosuvastatin-glucuronide [periplasm] | several | - | - | -
RSVtex: rosuvastatin diffusion extracellular to periplasm | rosuvastatin [extracellular space] <-> rosuvastatin [periplasm] | several | - | - | -
R_6OH_WARF_GLCtex: R-6-Hydroxywarfarin Glucuronate diffusion extracellular to periplasm | R-6-Hydroxywarfarin Glucuronate [extracellular space] <-> R-6-Hydroxywarfarin Glucuronate [periplasm] | several | - | - | -
R_6OH_WARFtex: R-6-Hydroxywarfarin diffusion extracellular to periplasm | R-6-Hydroxywarfarin [extracellular space] <-> R-6-Hydroxywarfarin [periplasm] | several | - | - | -
R_7OH_WARF_GLCtex: R-7-Hydroxy Warfarin Glucuronate diffusion extracellular to periplasm | R-7-Hydroxy Warfarin Glucuronate [extracellular space] <-> R-7-Hydroxy Warfarin Glucuronate [periplasm] | several | - | - | -
R_7OH_WARFtex: R-7-Hydroxywarfarin diffusion extracellular to periplasm | R-7-Hydroxywarfarin [extracellular space] <-> R-7-Hydroxywarfarin [periplasm] | several | - | - | -
R_8OH_WARF_GLCtex: R-8-Hydroxywarfarin Glucuronate diffusion extracellular to periplasm | R-8-Hydroxywarfarin Glucuronate [extracellular space] <-> R-8-Hydroxywarfarin Glucuronate [periplasm] | several | - | - | -
R_8OH_WARFtex: R-8-Hydroxywarfarin diffusion extracellular to periplasm | R-8-Hydroxywarfarin [extracellular space] <-> R-8-Hydroxywarfarin [periplasm] | several | - | - | -
SB_611855tex: Sb-611855 (Intermediate Of M3) diffusion extracellular to periplasm | Sb-611855 (Intermediate Of M3) [extracellular space] <-> Sb-611855 (Intermediate Of M3) [periplasm] | several | - | - | -
SB_Ytex: Sb_Y (Intermediate Of M4) diffusion extracellular to periplasm | Sb_Y (Intermediate Of M4) [extracellular space] <-> Sb_Y (Intermediate Of M4) [periplasm] | several | - | - | -
SCH_488128tex: SCH 488128 diffusion extracellular to periplasm | SCH 488128 [extracellular space] <-> SCH 488128 [periplasm] | several | - | - | -
SCH_57871_GLCtex: SCH 57871 Glucuronide diffusion extracellular to periplasm | SCH 57871 Glucuronide [extracellular space] <-> SCH 57871 Glucuronide [periplasm] | several | - | - | -
SCH_57871tex: SCH 57871 diffusion extracellular to periplasm | SCH 57871 [extracellular space] <-> SCH 57871 [periplasm] | several | - | - | -
SER_Ltex: L-serine diffusion extracellular to periplasm | L-serine [extracellular space] <-> L-serine [periplasm] | several | - | - | -
SERt2rpp: L-serine reversible transport via proton symport, periplasmatic | H+ [periplasm] + L-serine [periplasm] <-> H+ [cytosol] + L-serine [cytosol] | several | - | - | -
SER_THRtex: protein-linked serine or threonine residue (O-glycosylation site) diffusion extracellular to periplasm | protein-linked serine or threonine residue (O-glycosylation site) [extracellular space] <-> protein-linked serine or threonine residue (O-glycosylation site) [periplasm] | several | - | - | -
SFND_1689_GLCtex: Nw 1689 Acyl Glucuronide diffusion extracellular to periplasm | Nw 1689 Acyl Glucuronide [extracellular space] <-> Nw 1689 Acyl Glucuronide [periplasm] | several | - | - | -
SFND_1689tex: Nw 1689 (N-Dealkylated Safinamide) diffusion extracellular to periplasm | Nw 1689 (N-Dealkylated Safinamide) [extracellular space] <-> Nw 1689 (N-Dealkylated Safinamide) [periplasm] | several | - | - | -
SFTZ_GLCtex: Sulfathiazole Glucuronide diffusion extracellular to periplasm | Sulfathiazole Glucuronide [extracellular space] <-> Sulfathiazole Glucuronide [periplasm] | several | - | - | -
SFTZtex: Sulfathiazole diffusion extracellular to periplasm | Sulfathiazole [extracellular space] <-> Sulfathiazole [periplasm] | several | - | - | -
SIMVGLUCtex: simvastatin-acyl-glucuronide diffusion extracellular to periplasm | simvastatin-acyl-glucuronide [extracellular space] <-> simvastatin-acyl-glucuronide [periplasm] | several | - | - | -
SMAP_GLCtex: 2-Sulfamoylacetylphenol Glucuronide diffusion extracellular to periplasm | 2-Sulfamoylacetylphenol Glucuronide [extracellular space] <-> 2-Sulfamoylacetylphenol Glucuronide [periplasm] | several | - | - | -
SMAPtex: 2-Sulfamoylacetylphenol diffusion extracellular to periplasm | 2-Sulfamoylacetylphenol [extracellular space] <-> 2-Sulfamoylacetylphenol [periplasm] | several | - | - | -
SMVACIDtex: simvastatin dihydroxy acid form diffusion extracellular to periplasm | simvastatin dihydroxy acid form [extracellular space] <-> simvastatin dihydroxy acid form [periplasm] | several | - | - | -
SN38Gtex: SN38 glucuronide diffusion extracellular to periplasm | SN38 glucuronide [extracellular space] <-> SN38 glucuronide [periplasm] | several | - | - | -
SN38tex: SN-38 diffusion extracellular to periplasm | SN-38 [extracellular space] <-> SN-38 [periplasm] | several | - | - | -
SO4tex: sulfate diffusion extracellular to periplasm | sulfate [extracellular space] <-> sulfate [periplasm] | several | - | - | -
SO4t2pp: sulfate transport in via proton symport, periplasmatic | H+ [periplasm] + sulfate [periplasm] <-> H+ [cytosol] + sulfate [cytosol] | several | - | - | -
SPMDtex: Spermidine diffusion extracellular to periplasm | Spermidine [extracellular space] <-> Spermidine [periplasm] | several | - | - | -
SPMDabcpp: spermidine transport via ABC system, periplasmatic | ATP [cytosol] + H2O [cytosol] + Spermidine [periplasm] -> ADP [cytosol] + H+ [cytosol] + phosphate [cytosol] + Spermidine [cytosol] | several | 3.6.3.31 | - | -
SPZ_GLCtex: Sulfinpyrazone Glucuronide diffusion extracellular to periplasm | Sulfinpyrazone Glucuronide [extracellular space] <-> Sulfinpyrazone Glucuronide [periplasm] | several | - | - | -
SPZ_SFN_GLCtex: Sulfinpyrazone Sulfone Glucuronide diffusion extracellular to periplasm | Sulfinpyrazone Sulfone Glucuronide [extracellular space] <-> Sulfinpyrazone Sulfone Glucuronide [periplasm] | several | - | - | -
SPZ_SFNtex: Sulfinpyrazone Sulfone diffusion extracellular to periplasm | Sulfinpyrazone Sulfone [extracellular space] <-> Sulfinpyrazone Sulfone [periplasm] | several | - | - | -
SPZtex: Sulfinpyrazone diffusion extracellular to periplasm | Sulfinpyrazone [extracellular space] <-> Sulfinpyrazone [periplasm] | several | - | - | -
SRVtex: Sorivudine diffusion extracellular to periplasm | Sorivudine [extracellular space] <-> Sorivudine [periplasm] | several | - | - | -
SRVt2pp: Sorivudine transport in via proton symport, periplasmatic | H+ [periplasm] + Sorivudine [periplasm] -> H+ [cytosol] + Sorivudine [cytosol] | several | - | - | -
STG_M3tex: Sitagliptin M3 (Ether Glucuronide Conjugate Of A Hydroxylated Derivative) diffusion extracellular to periplasm | Sitagliptin M3 (Ether Glucuronide Conjugate Of A Hydroxylated Derivative) [extracellular space] <-> Sitagliptin M3 (Ether Glucuronide Conjugate Of A Hydroxylated Derivative) [periplasm] | several | - | - | -
STG_M4tex: Sitagliptin M4 (N-Carbomyl Glucuronide Conjugate) diffusion extracellular to periplasm | Sitagliptin M4 (N-Carbomyl Glucuronide Conjugate) [extracellular space] <-> Sitagliptin M4 (N-Carbomyl Glucuronide Conjugate) [periplasm] | several | - | - | -
STGtex: Sitagliptin diffusion extracellular to periplasm | Sitagliptin [extracellular space] <-> Sitagliptin [periplasm] | several | - | - | -
STN_ANTIGENtex: sialyl-Tn antigen diffusion extracellular to periplasm | sialyl-Tn antigen [extracellular space] <-> sialyl-Tn antigen [periplasm] | several | - | - | -
STYStex: Stachyose diffusion extracellular to periplasm | Stachyose [extracellular space] <-> Stachyose [periplasm] | several | - | - | -
STYSabcpp: stachyose transport via ABC system (import), periplasmatic | ATP [cytosol] + H2O [cytosol] + Stachyose [periplasm] -> ADP [cytosol] + H+ [cytosol] + phosphate [cytosol] + Stachyose [cytosol] | several | - | - | -
ST_ANTIGENtex: sialyl-T antigen diffusion extracellular to periplasm | sialyl-T antigen [extracellular space] <-> sialyl-T antigen [periplasm] | several | - | - | -
SUCCtex: Succinate diffusion extracellular to periplasm | Succinate [extracellular space] <-> Succinate [periplasm] | several | - | - | -
SUCCt2rpp: succinate transport via proton symport, periplasmatic | H+ [periplasm] + Succinate [periplasm] <-> H+ [cytosol] + Succinate [cytosol] | several | - | - | -
SUCRtex: Sucrose diffusion extracellular to periplasm | Sucrose [extracellular space] <-> Sucrose [periplasm] | several | - | - | -
SUCRt2pp: sucrose transport in via proton symport, periplasmatic | H+ [periplasm] + Sucrose [periplasm] -> H+ [cytosol] + Sucrose [cytosol] | several | - | - | -
S_4OH_WARF_GLCtex: S-4-Hydroxywarfarin Glucuronate diffusion extracellular to periplasm | S-4-Hydroxywarfarin Glucuronate [extracellular space] <-> S-4-Hydroxywarfarin Glucuronate [periplasm] | several | - | - | -
S_4OH_WARFtex: S-4-Hydroxywarfarin diffusion extracellular to periplasm | S-4-Hydroxywarfarin [extracellular space] <-> S-4-Hydroxywarfarin [periplasm] | several | - | - | -
S_6OH_WARF_GLCtex: S-6-Hydroxywarfarin Glucuronate diffusion extracellular to periplasm | S-6-Hydroxywarfarin Glucuronate [extracellular space] <-> S-6-Hydroxywarfarin Glucuronate [periplasm] | several | - | - | -
S_6OH_WARFtex: S-6-Hydroxywarfarin diffusion extracellular to periplasm | S-6-Hydroxywarfarin [extracellular space] <-> S-6-Hydroxywarfarin [periplasm] | several | - | - | -
TATtex: N-(2-Methyl-3-Chlorophenyl)-Anthranilic Acid diffusion extracellular to periplasm | N-(2-Methyl-3-Chlorophenyl)-Anthranilic Acid [extracellular space] <-> N-(2-Methyl-3-Chlorophenyl)-Anthranilic Acid [periplasm] | several | - | - | -
TAURtex: Taurine diffusion extracellular to periplasm | Taurine [extracellular space] <-> Taurine [periplasm] | several | - | - | -
TCHOLAtex: Taurocholate diffusion extracellular to periplasm | taurocholate [extracellular space] <-> taurocholate [periplasm] | several | - | - | -
TDCHOLAtex: taurochenodeoxycholate diffusion extracellular to periplasm | taurochenodeoxycholate [extracellular space] <-> taurochenodeoxycholate [periplasm] | several | - | - | -
TDECHOLAtex: Taurodeoxycholic acid diffusion extracellular to periplasm | Taurodeoxycholic acid [extracellular space] <-> Taurodeoxycholic acid [periplasm] | several | - | - | -
TGZ_GLCtex: Troglitazone Glucuronide diffusion extracellular to periplasm | Troglitazone Glucuronide [extracellular space] <-> Troglitazone Glucuronide [periplasm] | several | - | - | -
TGZtex: Troglitazone diffusion extracellular to periplasm | Troglitazone [extracellular space] <-> Troglitazone [periplasm] | several | - | - | -
THSACMPtex: thiomethyl-sulphoxide-conjugate-acetaminophen diffusion extracellular to periplasm | thiomethyl-sulphoxide-conjugate-acetaminophen [extracellular space] <-> thiomethyl-sulphoxide-conjugate-acetaminophen [periplasm] | several | - | - | -
TLF_A_1Atex: Tolfenamic Acid 1A diffusion extracellular to periplasm | Tolfenamic Acid 1A [extracellular space] <-> Tolfenamic Acid 1A [periplasm] | several | - | - | -
TLF_A_1Btex: Tolfenamic Acid 1B diffusion extracellular to periplasm | Tolfenamic Acid 1B [extracellular space] <-> Tolfenamic Acid 1B [periplasm] | several | - | - | -
TLF_A_1Xtex: Tolfenamic Acid 1X diffusion extracellular to periplasm | Tolfenamic Acid 1X [extracellular space] <-> Tolfenamic Acid 1X [periplasm] | several | - | - | -
TLF_A_2Atex: Tolfenamic Acid 2A diffusion extracellular to periplasm | Tolfenamic Acid 2A [extracellular space] <-> Tolfenamic Acid 2A [periplasm] | several | - | - | -
TLF_A_2tex: Tolfenamic Acid 2 diffusion extracellular to periplasm | Tolfenamic Acid 2 [extracellular space] <-> Tolfenamic Acid 2 [periplasm] | several | - | - | -
TLF_A_3tex: Tolfenamic Acid 3 diffusion extracellular to periplasm | Tolfenamic Acid 3 [extracellular space] <-> Tolfenamic Acid 3 [periplasm] | several | - | - | -
TLF_A_4tex: Tolfenamic Acid 4 diffusion extracellular to periplasm | Tolfenamic Acid 4 [extracellular space] <-> Tolfenamic Acid 4 [periplasm] | several | - | - | -
TLF_A_M1tex: N-(2-Hydroxymethyl-3-Chlorophenyl)-Anthranilic Acid  diffusion extracellular to periplasm | N-(2-Hydroxymethyl-3-Chlorophenyl)-Anthranilic Acid [extracellular space] <-> N-(2-Hydroxymethyl-3-Chlorophenyl)-Anthranilic Acid [periplasm] | several | - | - | -
TLF_A_M2tex: N-(2-Hydroxymethyl-3-Chloro-4-Hydroxyphenyl)-Anthranilic Acid  diffusion extracellular to periplasm | N-(2-Hydroxymethyl-3-Chloro-4-Hydroxyphenyl)-Anthranilic Acid [extracellular space] <-> N-(2-Hydroxymethyl-3-Chloro-4-Hydroxyphenyl)-Anthranilic Acid [periplasm] | several | - | - | -
TLF_A_M3tex: N-(2-Formyl-3-Chlorophenyl) Anthranilic Acid  diffusion extracellular to periplasm | N-(2-Formyl-3-Chlorophenyl) Anthranilic Acid [extracellular space] <-> N-(2-Formyl-3-Chlorophenyl) Anthranilic Acid [periplasm] | several | - | - | -
TLF_A_M4Atex: Tolfenamic Acid M4A diffusion extracellular to periplasm | Tolfenamic Acid M4A [extracellular space] <-> Tolfenamic Acid M4A [periplasm] | several | - | - | -
TLF_A_M4tex: N-(2-Methyl-3- Chloro-4-Hydroxyphenyl)-Anthranilic Acid  diffusion extracellular to periplasm | N-(2-Methyl-3- Chloro-4-Hydroxyphenyl)-Anthranilic Acid [extracellular space] <-> N-(2-Methyl-3- Chloro-4-Hydroxyphenyl)-Anthranilic Acid [periplasm] | several | - | - | -
TLF_A_M5Atex: Tolfenamic Acid M5A diffusion extracellular to periplasm | Tolfenamic Acid M5A [extracellular space] <-> Tolfenamic Acid M5A [periplasm] | several | - | - | -
TLF_A_M5Btex: Tolfenamic Acid M5B diffusion extracellular to periplasm | Tolfenamic Acid M5B [extracellular space] <-> Tolfenamic Acid M5B [periplasm] | several | - | - | -
TLF_A_M5tex: N-(2-Methyl-3-Chloro-5-Hydroxyphenyl)-Anthranilic Acid  diffusion extracellular to periplasm | N-(2-Methyl-3-Chloro-5-Hydroxyphenyl)-Anthranilic Acid [extracellular space] <-> N-(2-Methyl-3-Chloro-5-Hydroxyphenyl)-Anthranilic Acid [periplasm] | several | - | - | -
TLF_A_M6tex: N-(2-Carboxy-3-Chlorophenyl)-Anthranilic Acid  diffusion extracellular to periplasm | N-(2-Carboxy-3-Chlorophenyl)-Anthranilic Acid [extracellular space] <-> N-(2-Carboxy-3-Chlorophenyl)-Anthranilic Acid [periplasm] | several | - | - | -
TLF_A_M9tex: N-(2-Methyl-3-Chloro-4-Metoxyphenyl)-Anthranilic Acid  diffusion extracellular to periplasm | N-(2-Methyl-3-Chloro-4-Metoxyphenyl)-Anthranilic Acid [extracellular space] <-> N-(2-Methyl-3-Chloro-4-Metoxyphenyl)-Anthranilic Acid [periplasm] | several | - | - | -
TLF_Atex: Tolfenamic Acid diffusion extracellular to periplasm | Tolfenamic Acid [extracellular space] <-> Tolfenamic Acid [periplasm] | several | - | - | -
TLMS_GLCtex: Telmisartan Glucuronide diffusion extracellular to periplasm | Telmisartan Glucuronide [extracellular space] <-> Telmisartan Glucuronide [periplasm] | several | - | - | -
TLMStex: Telmisartan diffusion extracellular to periplasm | Telmisartan [extracellular space] <-> Telmisartan [periplasm] | several | - | - | -
TMACMPtex: thiomethyl-conjugate-acetaminophen diffusion extracellular to periplasm | thiomethyl-conjugate-acetaminophen [extracellular space] <-> thiomethyl-conjugate-acetaminophen [periplasm] | several | - | - | -
TN_ANTIGENtex: Tn antigen diffusion extracellular to periplasm | Tn antigen [extracellular space] <-> Tn antigen [periplasm] | several | - | - | -
TOLCP_AC_GLCtex: Tolcapone N-Acetyl Amino Glucuronide diffusion extracellular to periplasm | Tolcapone N-Acetyl Amino Glucuronide [extracellular space] <-> Tolcapone N-Acetyl Amino Glucuronide [periplasm] | several | - | - | -
TOLCP_ACtex: Tolcapone N-Acetyl Amino Metabolite diffusion extracellular to periplasm | Tolcapone N-Acetyl Amino Metabolite [extracellular space] <-> Tolcapone N-Acetyl Amino Metabolite [periplasm] | several | - | - | -
TOLCP_AM_GLCtex: Tolcapone Amine Glucuronide diffusion extracellular to periplasm | Tolcapone Amine Glucuronide [extracellular space] <-> Tolcapone Amine Glucuronide [periplasm] | several | - | - | -
TOLCP_AMtex: Tolcapone Amine Derivative diffusion extracellular to periplasm | Tolcapone Amine Derivative [extracellular space] <-> Tolcapone Amine Derivative [periplasm] | several | - | - | -
TOLCP_GLCtex: Tolcapone 3-Beta-D-Glucuronide diffusion extracellular to periplasm | Tolcapone 3-Beta-D-Glucuronide [extracellular space] <-> Tolcapone 3-Beta-D-Glucuronide [periplasm] | several | - | - | -
TOLCPtex: Tolcapone?Ñ?è diffusion extracellular to periplasm | Tolcapone [extracellular space] <-> Tolcapone [periplasm] | several | - | - | -
TPNOHtex: Tempol Hydroxylamine diffusion extracellular to periplasm | Tempol Hydroxylamine [extracellular space] <-> Tempol Hydroxylamine [periplasm] | several | - | - | -
TPNO_1GLC_4Gtex: Tempol 1-O-Glucuronide And 4-O-Glucoside diffusion extracellular to periplasm | Tempol 1-O-Glucuronide And 4-O-Glucoside [extracellular space] <-> Tempol 1-O-Glucuronide And 4-O-Glucoside [periplasm] | several | - | - | -
TPNO_4GLCtex: Tempol 4-O-Glucuronide diffusion extracellular to periplasm | Tempol 4-O-Glucuronide [extracellular space] <-> Tempol 4-O-Glucuronide [periplasm] | several | - | - | -
TPNO_4Gtex: Tempol 4-O-Glucoside diffusion extracellular to periplasm | Tempol 4-O-Glucoside [extracellular space] <-> Tempol 4-O-Glucoside [periplasm] | several | - | - | -
TSACMGLUCtex: thiomethyl-sulphoxide-acetaminophen-glucuronide diffusion extracellular to periplasm | thiomethyl-sulphoxide-acetaminophen-glucuronide [extracellular space] <-> thiomethyl-sulphoxide-acetaminophen-glucuronide [periplasm] | several | - | - | -
TSULtex: thiosulfate(2-) diffusion extracellular to periplasm | thiosulfate(2-) [extracellular space] <-> thiosulfate(2-) [periplasm] | several | - | - | -
TSULabcpp: thiosulfate transport via ABC system, periplasmatic | ATP [cytosol] + H2O [cytosol] + thiosulfate(2-) [periplasm] -> ADP [cytosol] + H+ [cytosol] + phosphate [cytosol] + thiosulfate(2-) [cytosol] | several | 3.6.3.25 | - | -
TYR_GGNtex: Tyr-194 of apo-glycogenin protein (primer for glycogen synthesis) diffusion extracellular to periplasm | Tyr-194 of apo-glycogenin protein (primer for glycogen synthesis) [extracellular space] <-> Tyr-194 of apo-glycogenin protein (primer for glycogen synthesis) [periplasm] | several | - | - | -
T_ANTIGENtex: T antigen (core 1) diffusion extracellular to periplasm | T antigen (core 1) [extracellular space] <-> T antigen (core 1) [periplasm] | several | - | - | -
VAL_Ltex: L-valine diffusion extracellular to periplasm | L-valine [extracellular space] <-> L-valine [periplasm] | several | - | - | -
VALt2rpp: L-valine reversible transport via proton symport, periplasmatic | H+ [periplasm] + L-valine [periplasm] <-> H+ [cytosol] + L-valine [cytosol] | several | - | - | -
XANtex: Xanthine diffusion extracellular to periplasm | Xanthine [extracellular space] <-> Xanthine [periplasm] | several | - | - | -
XANt2pp: xanthine transport in via proton symport, periplasmatic | H+ [periplasm] + Xanthine [periplasm] -> H+ [cytosol] + Xanthine [cytosol] | several | - | - | -
XTSNtex: xanthosine diffusion extracellular to periplasm | xanthosine [extracellular space] <-> xanthosine [periplasm] | several | - | - | -
XTSNt2rpp: Xanthosine transport via proton symport (periplasm), periplasmatic | H+ [periplasm] + xanthosine [periplasm] <-> H+ [cytosol] + xanthosine [cytosol] | several | - | - | -
XYLOTTRtex: Xylooligosaccharide, xylotetraose diffusion extracellular to periplasm | Xylooligosaccharide, xylotetraose [extracellular space] <-> Xylooligosaccharide, xylotetraose [periplasm] | several | - | - | -
XYLOTTRabcpp: Xylotetraose transport via ABC system, periplasmatic | ATP [cytosol] + H2O [cytosol] + Xylooligosaccharide, xylotetraose [periplasm] -> ADP [cytosol] + H+ [cytosol] + phosphate [cytosol] + Xylooligosaccharide, xylotetraose [cytosol] | several | - | - | -
XYL_Dtex: aldehydo-D-xylose diffusion extracellular to periplasm | aldehydo-D-xylose [extracellular space] <-> aldehydo-D-xylose [periplasm] | several | - | - | -
XYLabcpp: D-xylose transport via ABC system, periplasmatic | ATP [cytosol] + H2O [cytosol] + aldehydo-D-xylose [periplasm] -> ADP [cytosol] + H+ [cytosol] + phosphate [cytosol] + aldehydo-D-xylose [cytosol] | several | - | - | -
XYLtpp: D-Xylose Reversible Transport, periplasmatic | aldehydo-D-xylose [periplasm] <-> aldehydo-D-xylose [cytosol] | several | - | - | -
ZN2tex: Zinc diffusion extracellular to periplasm | Zinc [extracellular space] <-> Zinc [periplasm] | several | - | - | -
ZNabcpp: zinc transport via ABC system, periplasmatic | ATP [cytosol] + H2O [cytosol] + Zinc [periplasm] -> ADP [cytosol] + H+ [cytosol] + phosphate [cytosol] + Zinc [cytosol] | several | 3.6.3.5 | - | -